CDP-diacylglycerol biosynthesis in Sulfuriferula nivalis

Class: Phospholipid metabolism. Proteins placed by automatic annotation (unreviewed entries).

Sub-pathway: CDP-diacylglycerol from sn-glycerol 3-phosphate
Step 2 of 3: 1-acylglycerol-3-phosphate O-acyltransferase (EC 2.3.1.51). Genes: SFSGTM_28230 (A0A809RKY2)
  a 1-acyl-sn-glycero-3-phosphate + an acyl-CoA = a 1,2-diacyl-sn-glycero-3-phosphate + CoA [RHEA:19709]
Step 3 of 3: phosphatidate cytidylyltransferase (EC 2.7.7.41). Genes: cdsA (SFSGTM_20630, A0A809RIM2)
  a 1,2-diacyl-sn-glycero-3-phosphate + CTP + H(+) = a CDP-1,2-diacyl-sn-glycerol + diphosphate [RHEA:16229]
